MapMan bin: Amino acid metabolism > amino acid racemization > PLP-independent amino acid racemase
Species: Vanilla planifolia
Database: MapMan bin assignment (PLAZA 5.0)
Identifier: 4.3.2
Parent bin: Amino acid metabolism > amino acid racemization

Genes assigned to this bin (1):
- HPP92_025285
